RNA processing > organelle machinery > RNA modification > C-to-U RNA editing > PPR-type RNA editing factor activities > RNA editing factor (MEF10)
Chenopodium quinoa, MapMan bin assignment (PLAZA 5.0)

Identifier: 16.11.3.3.4.8
Parent bin: RNA processing > organelle machinery > RNA modification > C-to-U RNA editing > PPR-type RNA editing factor activities

Genes assigned to this bin (1):
- LOC110730996 (putative pentatricopeptide repeat-containing protein At3g11460, mitochondrial)
